DTDP-L-rhamnose biosynthesis in Corynebacterium comes

Class: Carbohydrate biosynthesis. Proteins placed by automatic annotation (unreviewed entries).

Other members. Genes: rmlD (CETAM_01695, A0A6B8VHH9)
